EMBL GEMs Stenoxybacter acetivorans DSM 19021: Sulfur metabolism
Organism: Stenoxybacter acetivorans DSM 19021
5 reactions and 4 genes.
The model file names no subsystems; reactions are grouped by the subsystem or pathway that their identifiers have in BiGG, VMH, KEGG or MetaCyc, so a group may be only a fragment of its pathway.

1. Adenosine 5'-phosphosulfate reductase; (APSR), EC 1.8.4.10
   Adenosine 5'-phosphosulfate + Reduced thioredoxin -> AMP + 2 H+ + Sulfite + Oxidized thioredoxin  (cytosol)
   Genes: WP_037585429.1

2. Sulfite reductase (NADPH2) (SULRi), EC 1.8.1.2
   5 H+ + 3 NADPH + Sulfite -> 3 H2O + Hydrogen sulfide + 3 NADP+  (cytosol)
   Genes: WP_037585423.1 and WP_037585425.1

3. FMNH2 dependent monooxygenase (FDMOtau)
   Reduced FMN + O2 + Taurine -> Aminoacetaldehyde + FMN + H+ + H2O + Sulfite  (cytosol)
   Genes: WP_037585420.1

4. Aminoacetaldehyde oxidation (ALDD31)
   Aminoacetaldehyde + H2O + NAD+ -> Glycine + 2 H+ + NADH  (cytosol)

5. Metanesulfonate reductase  NADPH2 (MSULR), EC 1.8.2.2
   3 H2O + 3 NADP+ + Methanethiol <-> 4 H+ + Methanesulfonate + 3 NADPH  (cytosol)